superpathway of purine nucleotides de novo biosynthesis I

Organism: Medicago truncatula
Source: MtruncatulaCyc table of 20230103 (computationally predicted pathway/genome database)

Identifier: PWY-841
Synonyms: purine biosynthesis 2
Pathway class: Purine Nucleotide De Novo Biosynthesis
Sub-pathways: guanosine deoxyribonucleotides de novo biosynthesis I; guanosine ribonucleotides de novo biosynthesis; adenosine ribonucleotides de novo biosynthesis; adenosine deoxyribonucleotides de novo biosynthesis I; inosine-5'-phosphate biosynthesis II; 5-aminoimidazole ribonucleotide biosynthesis I
Linked pathways: glycine -> glycine biosynthesis I
Evidence in the reference record: computational

Summary (from the reference record of this pathway):
Purine nucleotides participate in many aspects of cellular metabolism including the structure of DNA and RNA, serving as enzyme cofactors, functioning in cellular signaling, acting as phosphate group donors, and generating cellular energy. Maintenance of the proper balance of intracellular pools of these nucleotides is critical to normal function. This occurs through a combination of de novo biosynthesis and salvage pathways for pre-existing purine bases, nucleosides and nucleotides. The de novo biosynthetic pathway for purine nucleotides is highly conserved among organisms, but its regulation and the organization of the genes encoding the enzymes vary. This fourteen step pathway contains ten steps that branch at IMP to form AMP and GMP, each in two steps. Regulation of the pathway has been well studied in microbes such as Escherichia coli, Bacillus subtilis and Saccharomyces cerevisiae, but little is known about its regulation in higher eukaryotes (metazoa and plants [PMID 8938402]). The pathway appears to vary in archaea [PMID 9150241]. Some organisms, such as the mycoplasmas, do not biosynthesize purine and pyrimidine bases de novo and must rely on salvage pathways [PMID 11737647]. In Saccharomyces cerevisiae regulation of the pathway occurs at both the enzyme level as shown in this pathway, and at the genetic level. For example, at the genetic level positive-acting regulatory proteins Bas1 and Pho2 and biosynthetic intermediates 5'-phosphoribosyl-4-(N-succinocarboxamide)-5-aminoimidazole and/or 5-amino-1-(5-phospho-D-ribosyl)imidazole-4-carboxamide are required to derepress ADE gene expression. Reviewed in [PMID 17052198] and [PMID 1574589].

Steps:
[5-aminoimidazole ribonucleotide biosynthesis I]
1. 5-phospho-α-D-ribose 1-diphosphate + L-glutamine + H2O => 5-phospho-β-D-ribosylamine + diphosphate + L-glutamate (EC 2.4.2.14; PRPPAMIDOTRANS-RXN)
   enzyme: amidophosphoribosyltransferase, encoded by MtrunA17_Chr3g0145351, MtrunA17_Chr4g0036091
2. 5-phospho-β-D-ribosylamine + ATP + glycine => H+ + ADP + phosphate + N1-(5-phospho-β-D-ribosyl)glycinamide (EC 6.3.4.13; GLYRIBONUCSYN-RXN)
   enzyme: phosphoribosylamine—glycine ligase, encoded by MtrunA17_Chr5g0407981
3. an N10-formyltetrahydrofolate + N1-(5-phospho-β-D-ribosyl)glycinamide => a tetrahydrofolate + N2-formyl-N1-(5-phospho-β-D-ribosyl)glycinamide + H+ (EC 2.1.2.2; GART-RXN)
   enzyme: phosphoribosylglycinamide formyltransferase, encoded by MtrunA17_Chr1g0146321
4. ATP + N2-formyl-N1-(5-phospho-β-D-ribosyl)glycinamide + L-glutamine + H2O => H+ + L-glutamate + ADP + phosphate + 2-(formamido)-N1-(5-phospho-β-D-ribosyl)acetamidine (EC 6.3.5.3; FGAMSYN-RXN)
   enzyme: phosphoribosylformylglycinamide synthetase, encoded by MtrunA17_Chr3g0122301, MtrunA17_Chr3g0122311, MtrunA17_Chr3g0122321, MtrunA17_Chr5g0435651, MtrunA17_Chr6g0452781, MtrunA17_Chr8g0388861
5. ATP + 2-(formamido)-N1-(5-phospho-β-D-ribosyl)acetamidine => H+ + ADP + phosphate + 5-amino-1-(5-phospho-β-D-ribosyl)imidazole (EC 6.3.3.1; AIRS-RXN)
   enzyme: phosphoribosylformylglycinamide cyclo-ligase, encoded by MtrunA17_Chr5g0444901, MtrunA17_Chr5g0444911, MtrunA17_Chr8g0384411
[inosine-5'-phosphate biosynthesis II]
6. 5-amino-1-(5-phospho-β-D-ribosyl)imidazole + CO2 <=> 2 H+ + 5-amino-1-(5-phospho-D-ribosyl)imidazole-4-carboxylate (EC 4.1.1.21; AIRCARBOXY-RXN)
   enzyme: phosphoribosylaminoimidazole carboxylase, encoded by MtrunA17_Chr1g0190501
7. ATP + 5-amino-1-(5-phospho-D-ribosyl)imidazole-4-carboxylate + L-aspartate => H+ + ADP + phosphate + 5'-phosphoribosyl-4-(N-succinocarboxamide)-5-aminoimidazole (EC 6.3.2.6; SAICARSYN-RXN)
   enzyme: phosphoribosylaminoimidazole-succinocarboxamide synthase, encoded by MtrunA17_Chr5g0426981
8. 5'-phosphoribosyl-4-(N-succinocarboxamide)-5-aminoimidazole => fumarate + 5-amino-1-(5-phospho-D-ribosyl)imidazole-4-carboxamide (EC 4.3.2.2; AICARSYN-RXN)
   enzyme: 5'-phosphoribosyl-4-(N-succinocarboxamide)-5-aminoimidazole lyase, encoded by MtrunA17_Chr5g0436381, MtrunA17_Chr7g0258371
9. an N10-formyltetrahydrofolate + 5-amino-1-(5-phospho-D-ribosyl)imidazole-4-carboxamide => a tetrahydrofolate + 5-formamido-1-(5-phospho-D-ribosyl)-imidazole-4-carboxamide (EC 2.1.2.3; AICARTRANSFORM-RXN)
   enzyme: AICAR transformylase, encoded by MtrunA17_Chr3g0081851, MtrunA17_Chr5g0446531
10. 5-formamido-1-(5-phospho-D-ribosyl)-imidazole-4-carboxamide => IMP + H2O (EC 3.5.4.10; IMPCYCLOHYDROLASE-RXN)
   enzyme: IMP cyclohydrolase, encoded by MtrunA17_Chr3g0081851, MtrunA17_Chr5g0446531
[guanosine ribonucleotides de novo biosynthesis]
11. IMP + H2O + NAD+ <=> XMP + NADH + H+ (EC 1.1.1.205; IMP-DEHYDROG-RXN)
   enzyme: inosine 5'-monophosphate dehydrogenase, encoded by MtrunA17_Chr7g0253221
12. XMP + H2O + L-glutamine + ATP => 2 H+ + L-glutamate + GMP + diphosphate + AMP (EC 6.3.5.2; GMP-SYN-GLUT-RXN)
   enzyme: xanthosine-5'-phosphate:L-glutamine amido-ligase (AMP-forming), encoded by MtrunA17_Chr8g0386931
13. ATP + GMP <=> ADP + GDP (EC 2.7.4.8; GUANYL-KIN-RXN)
   enzyme: guanylate kinase, encoded by MtrunA17_Chr2g0287261, MtrunA17_Chr7g0257781
14. ATP + GDP => ADP + GTP (EC 2.7.4.6; GDPKIN-RXN)
   no enzyme is linked to this step in the database
[guanosine deoxyribonucleotides de novo biosynthesis I]
15. GDP + a reduced thioredoxin => dGDP + an oxidized thioredoxin + H2O (EC 1.17.4.1; GDPREDUCT-RXN)
   no enzyme is linked to this step in the database
16. ATP + dGDP => ADP + dGTP (EC 2.7.4.6; DGDPKIN-RXN)
   enzyme: nucleoside-diphosphate kinase, encoded by MtrunA17_Chr8g0388131, MtrunA17_Chr8g0344421, MtrunA17_Chr8g0335791, MtrunA17_Chr4g0057901
[adenosine ribonucleotides de novo biosynthesis]
17. L-aspartate + IMP + GTP => adenylosuccinate + phosphate + GDP + 2 H+ (EC 6.3.4.4; ADENYLOSUCCINATE-SYNTHASE-RXN)
   enzyme: adenylosuccinate synthetase, encoded by MtrunA17_Chr7g0257981
18. adenylosuccinate => AMP + fumarate (EC 4.3.2.2; AMPSYN-RXN)
   enzyme: adenylosuccinate lyase, encoded by MtrunA17_Chr5g0436381, MtrunA17_Chr7g0258371
19. ATP + AMP <=> 2 ADP (EC 2.7.4.3; ADENYL-KIN-RXN)
   enzyme: adenylate kinase, encoded by MtrunA17_Chr1g0181801, MtrunA17_Chr1g0191841, MtrunA17_Chr2g0305051, MtrunA17_Chr4g0017231, MtrunA17_Chr4g0057771, MtrunA17_Chr5g0440651, MtrunA17_Chr7g0225951, MtrunA17_Chr7g0263541
[adenosine deoxyribonucleotides de novo biosynthesis I]
20. ADP + a reduced thioredoxin => dADP + an oxidized thioredoxin + H2O (EC 1.17.4.1; ADPREDUCT-RXN)
   no enzyme is linked to this step in the database
21. ATP + dADP => ADP + dATP (EC 2.7.4.6; DADPKIN-RXN)
   enzyme: nucleoside-diphosphate kinase, encoded by MtrunA17_Chr8g0388131, MtrunA17_Chr8g0344421, MtrunA17_Chr8g0335791, MtrunA17_Chr4g0057901

Genes (36): MtrunA17_Chr3g0145351, MtrunA17_Chr4g0036091, MtrunA17_Chr5g0407981, MtrunA17_Chr1g0146321, MtrunA17_Chr3g0122301, MtrunA17_Chr3g0122311, MtrunA17_Chr3g0122321, MtrunA17_Chr5g0435651, MtrunA17_Chr6g0452781, MtrunA17_Chr8g0388861, MtrunA17_Chr5g0444901, MtrunA17_Chr5g0444911, MtrunA17_Chr8g0384411, MtrunA17_Chr1g0190501, MtrunA17_Chr5g0426981, MtrunA17_Chr5g0436381, MtrunA17_Chr7g0258371, MtrunA17_Chr3g0081851, MtrunA17_Chr5g0446531, MtrunA17_Chr7g0253221, MtrunA17_Chr8g0386931, MtrunA17_Chr2g0287261, MtrunA17_Chr7g0257781, MtrunA17_Chr8g0388131, MtrunA17_Chr8g0344421, MtrunA17_Chr8g0335791, MtrunA17_Chr4g0057901, MtrunA17_Chr7g0257981, MtrunA17_Chr1g0181801, MtrunA17_Chr1g0191841, MtrunA17_Chr2g0305051, MtrunA17_Chr4g0017231, MtrunA17_Chr4g0057771, MtrunA17_Chr5g0440651, MtrunA17_Chr7g0225951, MtrunA17_Chr7g0263541
